# Glycerophospholipid metabolism - Meiothermus ruber DSM 1279
KEGG pathway mrb00564
Organism: Meiothermus ruber DSM 1279 (Prokaryotes > Bacteria > Deinococcota > Meiothermus)
The steps and any description are KEGG's general ones. This genome's genes are matched to them by orthology.
Class: Metabolism > Lipid metabolism

Reactions:
- Phosphatidate => CDP-diacylglycerol. CTP + Phosphatidate <=> Diphosphate + CDP-diacylglycerol (R01799, EC 2.7.7.41). Catalysed by phosphatidate cytidylyltransferase: Mrub_1784.
- 1,2-Diacyl-sn-glycerol => Phosphatidate. ATP + 1,2-Diacyl-sn-glycerol <=> ADP + Phosphatidate (R02240, EC 2.7.1.107). Catalysed by diacylglycerol kinase (ATP): Mrub_1813.
- sn-Glycero-3-phosphocholine => sn-Glycerol 3-phosphate + Choline. sn-Glycero-3-phosphocholine + H2O <=> Choline + sn-Glycerol 3-phosphate (R01030, EC 3.1.4.46). Catalysed by glycerophosphoryl diester phosphodiesterase: Mrub_3045.
- sn-Glycerol 3-phosphate <=> Glycerone phosphate. sn-Glycerol 3-phosphate + NAD+ <=> Glycerone phosphate + NADH + H+ (R00842, EC 1.1.1.94). Catalysed by glycerol-3-phosphate dehydrogenase (NAD(P)+): Mrub_2574.
- 1-Acyl-sn-glycerol 3-phosphate => Phosphatidate. Phosphatidate + CoA <=> 1-Acyl-sn-glycerol 3-phosphate + Acyl-CoA (R02241, EC 2.3.1.51). Catalysed by 1-acyl-sn-glycerol-3-phosphate acyltransferase: Mrub_0179.
- sn-Glycerol 3-phosphate <=> Glycerone phosphate. sn-Glycerol 3-phosphate + NADP+ <=> Glycerone phosphate + NADPH + H+ (R00844, EC 1.1.1.94). Catalysed by glycerol-3-phosphate dehydrogenase (NAD(P)+): Mrub_2574.
- sn-Glycerol 3-phosphate <=> Glycerone phosphate. sn-Glycerol 3-phosphate + FAD <=> Glycerone phosphate + FADH2 (R00848, EC 1.1.5.3). Catalysed by glycerol-3-phosphate dehydrogenase: Mrub_2890.
- sn-Glycerol 3-phosphate => 1-Acyl-sn-glycerol 3-phosphate. Acyl phosphate + sn-Glycerol 3-phosphate <=> 1-Acyl-sn-glycerol 3-phosphate + Orthophosphate (R12241, EC 2.3.1.275). Catalysed by acyl phosphate:glycerol-3-phosphate acyltransferase: Mrub_2470, Mrub_2697, Mrub_0777.
- sn-Glycero-3-phosphoethanolamine => Ethanolamine + sn-Glycerol 3-phosphate. sn-Glycero-3-phosphoethanolamine + H2O <=> Ethanolamine + sn-Glycerol 3-phosphate (R01470, EC 3.1.4.46). Catalysed by glycerophosphoryl diester phosphodiesterase: Mrub_3045.
